TRIM25: predicted functional interactions
Reactome functional interaction network. Organism: Homo sapiens.

TRIM25 has a predicted functional interaction (classifier score) with ANXA1 (0.88), ATG16L1 (0.91), CLN5 (0.89), DDX17 (0.88), DNAJC3 (0.89), DNM2 (0.88), EIF4A2 (0.88), G3BP1 (0.89), GAPDH (0.88), GATAD2B (0.88), HERPUD1 (0.89), HNRNPU (0.92), HSP90AA1 (0.88), HSP90AB1 (0.88), HSPA1B (0.88), HSPA5 (0.88), MATR3 (0.88), PRDX1 (0.88), SEL1L (0.89), SFN (0.91), SFPQ (0.88), TRIM28 (0.88), TRIM8 (0.91), ZC3HAV1 (0.89).